Sulfur metabolism in Methylophaga lonarensis MPL
Subsystem of EMBL GEMs Methylophaga lonarensis MPL, a genome-scale metabolic model of Methylophaga lonarensis MPL. It holds 3 reactions and 3 genes.
The model file names no subsystems; reactions are grouped by the subsystem or pathway that their identifiers have in BiGG, VMH, KEGG or MetaCyc, so a group may be only a fragment of its pathway.

1. Adenosine 5'-phosphosulfate reductase; (APSR), EC 1.8.4.10
   Adenosine 5'-phosphosulfate + Reduced thioredoxin => AMP + 2 H+ + Sulfite + Oxidized thioredoxin  (cytosol)
   Genes: WP_009726838.1

2. Sulfite reductase (NADPH2) (SULRi), EC 1.8.1.2
   5 H+ + 3 NADPH + Sulfite => 3 H2O + Hydrogen sulfide + 3 NADP+  (cytosol)
   Genes: WP_009726094.1 and WP_040576815.1

3. Metanesulfonate reductase  NADPH2 (MSULR), EC 1.8.2.2
   3 H2O + 3 NADP+ + Methanethiol <=> 4 H+ + Methanesulfonate + 3 NADPH  (cytosol)